Fructose and mannose metabolism in Meiothermus silvanus DSM 9946
Subsystem of AGORA2 Meiothermus silvanus DSM 9946, a genome-scale metabolic model of Meiothermus silvanus DSM 9946, version 2.01. It holds 12 reactions and 12 genes.
Reactions are grouped by the subsystem they have in other AGORA2 strains.

1. D-Fructose 1-Phosphate D-Glyceraldehyde-3-Phosphate-Lyase, EC 4.1.2.13
   D-Fructose 1-phosphate ⇌ Dihydroxyacetone phosphate + D-Glyceraldehyde  (cytoplasm)
   Genes: MESIL_RS16365 or MESIL_RS03870

2. Rhamnulose-1-phosphate aldolase, EC 4.1.2.19
   L-Rhamnulose 1-phosphate ⇌ Dihydroxyacetone phosphate + (S)-lactaldehyde  (cytoplasm)
   Genes: (MESIL_RS14730 or MESIL_RS14365) and (MESIL_RS14365 or MESIL_RS14730)

3. Hexokinase (D-Mannose:ATP), EC 2.7.1.1, 2.7.1.7
   ATP + D-Mannose → ADP + H+ + D-Mannose 6-phosphate  (cytoplasm)

4. Mannose-6-Phosphate Isomerase, EC 5.3.1.8
   D-Mannose 6-phosphate ⇌ D-Fructose 6-phosphate  (cytoplasm)
   Genes: MESIL_RS04665

5. Mannose-1-Phosphate Guanylyltransferase (GDP), EC 2.7.7.22
   GDP + H+ + D-Mannose 1-phosphate → GDP-alpha-D-mannose(2-) + phosphate  (cytoplasm)
   Genes: MESIL_RS13850

6. Alpha-galactosidase (EC 3.2.1.22)
   H2O + mannotriose (beta-1,4) ⇌ D-Galactose + Melibiose  (cytoplasm)
   Genes: MESIL_RS16005

7. D-mannitol dehydrogenase, EC 1.1.1.67, 1.1.1.11
   D-Mannitol + NAD+ ⇌ D-Fructose + H+ + NADH  (cytoplasm)

8. Hexokinase (D-Fructose:ATP), EC 2.7.1.1, 2.7.1.4
   ATP + D-Fructose → ADP + D-Fructose 6-phosphate + H+  (cytoplasm)

9. xylose isomerase, EC 5.3.1.5
   D-glucose ⇌ D-Fructose  (cytoplasm)
   Genes: MESIL_RS03535

10. L-rhamnose isomerase, EC 5.3.1.14
   L-Rhamnose ⇌ L-Rhamnulose  (cytoplasm)
   Genes: MESIL_RS14360

11. rhamnulokinase, EC 2.7.1.5
   ATP + L-Rhamnulose → ADP + H+ + L-Rhamnulose 1-phosphate  (cytoplasm)
   Genes: MESIL_RS14370

12. D-Sorbitol Dehydrogenase (D-Fructose Producing), EC 1.1.1.14, 1.1.1.15
   NAD+ + D-glucitol → D-Fructose + H+ + NADH  (cytoplasm)
   Genes: MESIL_RS00790 or MESIL_RS04580

Genes: MESIL_RS16365, MESIL_RS03870, MESIL_RS13850, MESIL_RS04665, MESIL_RS16005, MESIL_RS14360, MESIL_RS14370, MESIL_RS14730, MESIL_RS14365, MESIL_RS00790, MESIL_RS04580, MESIL_RS03535